Organism: Helianthus annuus
Source: MapMan bin assignment (PLAZA 5.0)

Coniferin beta-glucosidase (9):
HanXRQChr08g0218491, HanXRQChr03g0079661, HanXRQChr04g0095411, HanXRQChr16g0515631, HanXRQChr04g0095431, HanXRQChr16g0501961, HanXRQChr11g0328311, HanXRQChr03g0079681, HanXRQChr15g0494491

MapMan bin: Cell wall organisation > lignin > monolignol glycosylation and deglycosylation
Identifier: 21.6.3
Parent bin: Cell wall organisation > lignin
Child terms with annotated genes: Cell wall organisation > lignin > monolignol glycosylation and deglycosylation > coniferin beta-glucosidase (9)
